# Protein biosynthesis > ribosome biogenesis > large ribosomal subunit (LSU) > LSU proteome > component *(RPP1)

Organism: Solanum tuberosum
Source: MapMan bin assignment (Mercator4 v7, UniTato)

Genes assigned to this bin (7):
- Soltu.DM.01G001690
- Soltu.DM.01G011910
- Soltu.DM.01G043300
- Soltu.DM.03G021650
- Soltu.DM.07G016570
- Soltu.DM.07G016580
- Sotub01g033830

Identifier: 17.1.2.1.46
Parent bin: Protein biosynthesis > ribosome biogenesis > large ribosomal subunit (LSU) > LSU proteome
